Regulon: C.cajan_26850 targets
Species: Cajanus cajan
Database: PlantRegMap
Method: promoter scan with the factor's binding motif, no further support

Genes with the motif in their promoter (191):
C.cajan_08396, C.cajan_06501, C.cajan_23138, C.cajan_45122, C.cajan_03933, C.cajan_26823, C.cajan_17100, C.cajan_04351, C.cajan_45071, C.cajan_08819, C.cajan_19800, C.cajan_40805, C.cajan_19503, C.cajan_30327, C.cajan_30548, C.cajan_43798, C.cajan_11217, C.cajan_25785, C.cajan_27315, C.cajan_05404, C.cajan_47882, C.cajan_36977, C.cajan_43538, C.cajan_09441, C.cajan_26479,
C.cajan_28428, C.cajan_39280, C.cajan_05048, C.cajan_32106, C.cajan_00444, C.cajan_09605, C.cajan_20878, C.cajan_36530, C.cajan_41362, C.cajan_11575, C.cajan_20452, C.cajan_18422, C.cajan_16881, C.cajan_28533, C.cajan_21316, C.cajan_23683, C.cajan_13257, C.cajan_22532, C.cajan_25594, C.cajan_36070, C.cajan_41585, C.cajan_46285, C.cajan_12450, C.cajan_34790, C.cajan_46509,
C.cajan_03987, C.cajan_14465, C.cajan_23026, C.cajan_47575, C.cajan_43704, C.cajan_07642, C.cajan_07034, C.cajan_47859, C.cajan_07643, C.cajan_27347, C.cajan_18686, C.cajan_32771, C.cajan_00331, C.cajan_07095, C.cajan_48369, C.cajan_44326, C.cajan_41736, C.cajan_21039, C.cajan_31194, C.cajan_08766, C.cajan_07987, C.cajan_34861, C.cajan_15296, C.cajan_23477, C.cajan_37033,
C.cajan_05049, C.cajan_25854, C.cajan_15429, C.cajan_03913, C.cajan_33405, C.cajan_31910, C.cajan_03986, C.cajan_23300, C.cajan_19259, C.cajan_43346, C.cajan_00201, C.cajan_32504, C.cajan_18759, C.cajan_39492, C.cajan_17296, C.cajan_12121, C.cajan_08530, C.cajan_37342, C.cajan_41682, C.cajan_06097, C.cajan_18475, C.cajan_36735, C.cajan_13913, C.cajan_28038, C.cajan_40351,
C.cajan_21984, C.cajan_01392, C.cajan_36731, C.cajan_04468, C.cajan_48165, C.cajan_47373, C.cajan_40899, C.cajan_43375, C.cajan_25849, C.cajan_16439, C.cajan_11660, C.cajan_41737, C.cajan_17511, C.cajan_12915, C.cajan_19068, C.cajan_01824, C.cajan_46119, C.cajan_23509, C.cajan_05851, C.cajan_37785, C.cajan_33404, C.cajan_05253, C.cajan_35850, C.cajan_06584, C.cajan_42310,
C.cajan_09656, C.cajan_28239, C.cajan_14514, C.cajan_39732, C.cajan_28749, C.cajan_00435, C.cajan_01414, C.cajan_42156, C.cajan_00676, C.cajan_39713, C.cajan_16644, C.cajan_05445, C.cajan_41584, C.cajan_08111, C.cajan_26220, C.cajan_11678, C.cajan_01703, C.cajan_09138, C.cajan_40811, C.cajan_04302, C.cajan_15267, C.cajan_42157, C.cajan_01517, C.cajan_40800, C.cajan_19576,
C.cajan_06640, C.cajan_09005, C.cajan_21978, C.cajan_27266, C.cajan_08896, C.cajan_47069, C.cajan_32069, C.cajan_22713, C.cajan_46382, C.cajan_31788, C.cajan_11473, C.cajan_07619, C.cajan_32023, C.cajan_14609, C.cajan_45700, C.cajan_43453, C.cajan_48000, C.cajan_44826, C.cajan_11256, C.cajan_46618, C.cajan_29822, C.cajan_46535, C.cajan_15653, C.cajan_45964, C.cajan_02395,
C.cajan_33282, C.cajan_05055, C.cajan_29783, C.cajan_38650, C.cajan_32556, C.cajan_47262, C.cajan_15067, C.cajan_03283, C.cajan_47900, C.cajan_38738, C.cajan_45818, C.cajan_09949, C.cajan_03784, C.cajan_41161, C.cajan_07818, C.cajan_46106
